Organism: Punica granatum
Source: MapMan bin assignment (PLAZA 5.0)

Proton:cation antiporter (8):
PGR104G0003, PGR031G2165, PGR031G1840, PGR083G2596, PGR119G0233, PGR083G2662, PGR042G3067, PGR083G2691

Proton:lithium/sodium cation antiporter (2):
PGR102G1943, PGR142G0945

MapMan bin: Solute transport > carrier-mediated transport > CPA superfamily > CPA-1 family
Identifier: 24.2.8.1
Parent bin: Solute transport > carrier-mediated transport > CPA superfamily
Child terms with annotated genes: Solute transport > carrier-mediated transport > CPA superfamily > CPA-1 family > proton:cation antiporter (NHX) (8); Solute transport > carrier-mediated transport > CPA superfamily > CPA-1 family > proton:lithium/sodium cation antiporter (SOS1) (2)
